GDP-L-fucose biosynthesis via de novo pathway in Bacteroides caccae CL03T12C61

Class: Nucleotide-sugar biosynthesis. Proteins placed by automatic annotation (unreviewed entries).

Sub-pathway: GDP-L-fucose from GDP-alpha-D-mannose
Step 2 of 2: GDP-L-fucose synthase (EC 1.1.1.271). Genes: fcl (HMPREF1061_01358, I8V8J9)
  GDP-beta-L-fucose + NADP(+) = GDP-4-dehydro-alpha-D-rhamnose + NADPH + H(+) [RHEA:18885]
